Protein biosynthesis > cytosolic ribosome > small subunit (SSU) > SSU proteome > RPS15a component
Arabidopsis thaliana, MapMan bin assignment (Mercator4 X4, Ensembl Plants 39)

Identifier: 17.1.2.1.17
Parent bin: Protein biosynthesis > cytosolic ribosome > small subunit (SSU) > SSU proteome

Genes assigned to this bin (5):
- RPS15AD (ribosomal protein S15A D)
- AT2G39590 (40S ribosomal protein S15a)
- rps15ae (ribosomal protein S15A E)
- RPS15A (ribosomal protein S15A)
- rps15ab (ribosomal protein S15A B)
